A KEGG organism pathway
Organism: Thermospira aquatica (Prokaryotes > Bacteria > Spirochaetota > Thermospira)
Genes are placed on KEGG's reference pathway by orthology. The organism may not use every step.

[Reactions]
  D-Glucose 1-phosphate => dTDP-glucose. dTTP + D-Glucose 1-phosphate <=> Diphosphate + dTDP-glucose (R02328, EC 2.7.7.24). Catalysed by glucose-1-phosphate thymidylyltransferase: KDW03_03730, rfbA (KDW03_04045).
  dTDP-glucose => dTDP-4-oxo-6-deoxy-D-glucose. dTDP-glucose <=> dTDP-4-oxo-6-deoxy-D-glucose + H2O (R06513, EC 4.2.1.46). Catalysed by dTDP-glucose 4,6-dehydratase: rfbB (KDW03_04030).

[Compounds on the reference map, across all species]
D-Glucose 1-phosphate; dTDP-glucose; dTDP-4-amino-4,6-dideoxy-D-glucose; Acarbose; dTDP-4-oxo-6-deoxy-D-glucose; Validamycin A; 2-epi-5-epi-Valiolone; 2-epi-5-epi-Valiolone 7-phosphate; 5-epi-Valiolone 7-phosphate; 5-epi-Valiolone; 2-Keto-5-epi-valiolone; Valienone; Valienone 7-phosphate; Salbostatin; Cetoniacytone A; Validoxylamine A; alpha-D-Sedoheptulopyranose 7-phosphate; Acarbose 7IV-phosphate; 5-epi-Valiolol 7-phosphate; 1-epi-Valienol 7-phosphate; 1,7-Diphospho-1-epi-valienol; NDP-1-epi-valienol 7-phosphate; dTDP-acarviose-7-phosphate; 1-epi-Valienol 1-phosphate; NDP-1-epi-valienol; Salbostatin 6'-phosphate; Validamine 7-phosphate; Validone 7-phosphate; Validoxylamine A 7'-phosphate; 2-Amino-5-epi-valiolone; 2-Aminovalienone; Cetoniacytone B; Validamycin B; Valienol 1-phosphate; GDP-valienol; Valienol 7-phosphate

The pathway described above: Acarbose and validamycin biosynthesis - Thermospira aquatica
KEGG pathway taqu00525
Class: Metabolism > Biosynthesis of other secondary metabolites

[Related pathways]
  Pentose phosphate pathway; Amino sugar and nucleotide sugar metabolism
